MapMan bin: Carbohydrate metabolism > nucleotide sugar biosynthesis > UDP-N-acetylglucosamine biosynthesis > salvage biosynthesis
Species: Manihot esculenta
Database: MapMan bin assignment (MapMan store resource 540)
Identifier: 3.13.9.2
Parent bin: Carbohydrate metabolism > nucleotide sugar biosynthesis > UDP-N-acetylglucosamine biosynthesis
Child terms with annotated genes: Carbohydrate metabolism > nucleotide sugar biosynthesis > UDP-N-acetylglucosamine biosynthesis > salvage biosynthesis > N-acetylglucosamine kinase (3)

Carbohydrate metabolism > nucleotide sugar biosynthesis > UDP-N-acetylglucosamine biosynthesis > salvage biosynthesis > N-acetylglucosamine kinase (3):
LOC110631284 manes.01g131900 LOC110603707
